One subsystem of AGORA2 Neisseria flavescens NRL30031 H210, a genome-scale metabolic model of Neisseria flavescens NRL30031 H210, version 2.01: 17 reactions and 25 genes.
Reactions are grouped by the subsystem they have in other AGORA2 strains.

reaction | equation | compartment | EC | gene rule | PMID
O3-acetyl-L-serine:pyrazole 1-(2-amino-2-carboxyethyl)transferase | O-Acetyl-L-serine + Pyrazole <-> Acetate + beta-Pyrazol-1-ylalanine + H+ | cytoplasm | - | kdsA | -
aspartate kinase, irreversible | L-aspartate + ATP -> 4-Phospho-L-aspartate + ADP | cytoplasm | - | 546264.5.84.peg | -
aspartate-semialdehyde dehydrogenase | L-Aspartate 4-semialdehyde + NADP+ + phosphate <-> 4-Phospho-L-aspartate + H+ + NADPH | cytoplasm | 1.2.1.11 | 546264.5.2039_2.peg | -
choline dehydrogenase | Choline + NAD+ -> betaine aldehyde + H+ + NADH | cytoplasm | 1.1.1.-, 1.1.1.1 | NEIFLAOT_RS03365 or NEIFLAOT_RS08155 or NEIFLAOT_RS07900 or FAH67_RS01515 | -
glycerate dehydrogenase | H+ + 3-hydroxypyruvate + NADH <-> D-glycerate + NAD+ | cytoplasm | 1.1.1.29 | NEIFLAOT_RS09970 | -
homoserine dehydrogenase (NADH) | L-homoserine + NAD+ <-> L-Aspartate 4-semialdehyde + H+ + NADH | cytoplasm | 1.1.1.3 | 546264.5.925.peg | -
homoserine dehydrogenase (NADPH) | L-homoserine + NADP+ <-> L-Aspartate 4-semialdehyde + H+ + NADPH | cytoplasm | 1.1.1.3 | 546264.5.925.peg | -
homoserine kinase | ATP + L-homoserine -> ADP + H+ + O-phosphonato-L-homoserine(2-) | cytoplasm | 2.7.1.39 | 546264.5.2138_6.peg | -
Threonine Synthase | H2O + O-phosphonato-L-homoserine(2-) -> phosphate + L-threonine | cytoplasm | 4.2.3.1 | 546264.5.646.peg | -
L-Threonine Deaminase | L-threonine -> 2-Oxobutanoate + Ammonium | cytoplasm | 4.3.1.19 | 546264.5.939_1.peg | -
O-carbamoyl-L-serine ammonia-lyase (decarboxylating; pyruvate-forming) | H2O + H+ + O-Carbamoyl-L-serine <-> CO2 + 2 Ammonium + Pyruvate | cytoplasm | - | FAH67_RS00050 | -
Phosphoserine Transaminase | 3-phosphonatooxypyruvate(3-) + L-glutamate -> 2-Oxoglutarate + O-Phospho-L-serine | cytoplasm | 2.6.1.52 | 546264.5.57_2.peg | -
Phosphoserine Phosphatase (L-Serine) | H2O + O-Phospho-L-serine -> phosphate + L-serine | cytoplasm | 3.1.3.3 | 546264.5.2063_4.peg or 546264.5.914_4.peg | -
Glycine Hydroxymethyltransferase, Reversible | L-serine + 5,6,7,8-Tetrahydrofolate <-> Glycine + H2O + 5,10-Methylenetetrahydrofolate | cytoplasm | 2.1.2.1 | 546264.5.5.peg | -
glycine-cleavage complex | Glycine + H+ + Lipoylprotein -> S-Aminomethyldihydrolipoylprotein + CO2 | cytoplasm | 1.4.4.2 | NEIFLAOT_RS03305 | -
glycine cleavage complex | S-Aminomethyldihydrolipoylprotein + 5,6,7,8-Tetrahydrofolate -> Dihydrolipolprotein + 5,10-Methylenetetrahydrofolate + Ammonium | cytoplasm | 2.1.2.10 | (NEIFLAOT_RS10290 and NEIFLAOT_RS03295) or FAH67_RS05710 or NEIFLAOT_RS09845 or purN | -
glycine-cleavage complex | Dihydrolipolprotein + NAD+ -> H+ + Lipoylprotein + NADH | cytoplasm | 1.8.1.4 | NEIFLAOT_RS02655 or lpdA or (NEIFLAOT_RS03295 and NEIFLAOT_RS03305) or (unknown gene and NEIFLAOT_RS03295 and unknown gene) | -

Subsystem: Glycine, serine, alanine, and threonine metabolism